L-homocysteine biosynthesis in Legionella jordanis

Class: Amino-acid biosynthesis. Proteins placed by automatic annotation (unreviewed entries).

Sub-pathway: L-homocysteine from S-adenosyl-L-homocysteine
Step 1 of 1: adenosylhomocysteinase (EC 3.13.2.1). Genes: sahH (Ljor_1062, A0A0W0V9L0)
  S-adenosyl-L-homocysteine + H2O = L-homocysteine + adenosine [RHEA:21708]
